5-phospho-alpha-D-ribose 1-diphosphate biosynthesis in Cetobacterium ceti

Class: Metabolic intermediate biosynthesis. Proteins placed by automatic annotation (unreviewed entries).

Sub-pathway: 5-phospho-alpha-D-ribose 1-diphosphate from D-ribose 5-phosphate (route I)
Step 1 of 1: ribose-phosphate diphosphokinase (EC 2.7.6.1). Genes: prs (SAMN02745174_01640, A0A1T4NUP9)
  D-ribose 5-phosphate + ATP = 5-phospho-alpha-D-ribose 1-diphosphate + AMP + H(+) [RHEA:15609]

Not placed at a step:
Member: phosphopentomutase (EC 5.4.2.7). Genes: deoB (SAMN02745174_00682, A0A1T4KZD3)
  alpha-D-ribose 1-phosphate = D-ribose 5-phosphate [RHEA:18793]
  2-deoxy-alpha-D-ribose 1-phosphate = 2-deoxy-D-ribose 5-phosphate [RHEA:27658]
